IMP biosynthesis via de novo pathway in Bartonella rochalimae ATCC BAA-1498

Class: Purine metabolism. Proteins placed by automatic annotation (unreviewed entries).

Sub-pathway: IMP from 5-formamido-1-(5-phospho-D-ribosyl)imidazole-4-carboxamide
Step 1 of 1: IMP cyclohydrolase (EC 3.5.4.10); phosphoribosylaminoimidazolecarboxamide formyltransferase (EC 2.1.2.3). Genes: purH (O99_00807, E6YNK9)
  IMP + H2O = 5-formamido-1-(5-phospho-D-ribosyl)imidazole-4-carboxamide [RHEA:18445]
  (6R)-10-formyltetrahydrofolate + 5-amino-1-(5-phospho-beta-D-ribosyl)imidazole-4-carboxamide = 5-formamido-1-(5-phospho-D-ribosyl)imidazole-4-carboxamide + (6S)-5,6,7,8-tetrahydrofolate [RHEA:22192]

Sub-pathway: N(1)-(5-phospho-D-ribosyl)glycinamide from 5-phospho-alpha-D-ribose 1-diphosphate
Step 1 of 2: amidophosphoribosyltransferase (EC 2.4.2.14). Genes: purF (O99_01200, A0A067W3M9)
  5-phospho-beta-D-ribosylamine + L-glutamate + diphosphate = 5-phospho-alpha-D-ribose 1-diphosphate + L-glutamine + H2O [RHEA:14905]
Step 2 of 2: phosphoribosylamine--glycine ligase (EC 6.3.4.13). Genes: purD (O99_01097, E6YKX0)
  5-phospho-beta-D-ribosylamine + glycine + ATP = N(1)-(5-phospho-beta-D-ribosyl)glycinamide + ADP + phosphate + H(+) [RHEA:17453]

Sub-pathway: N(2)-formyl-N(1)-(5-phospho-D-ribosyl)glycinamide from N(1)-(5-phospho-D-ribosyl)glycinamide (10-formyl THF route)
Step 1 of 1: phosphoribosylglycinamide formyltransferase 1 (EC 2.1.2.2). Genes: purN (O99_00193, E6YLM4)
  N(1)-(5-phospho-beta-D-ribosyl)glycinamide + (6R)-10-formyltetrahydrofolate = N(2)-formyl-N(1)-(5-phospho-beta-D-ribosyl)glycinamide + (6S)-5,6,7,8-tetrahydrofolate + H(+) [RHEA:15053]

Sub-pathway: 5-amino-1-(5-phospho-D-ribosyl)imidazole from N(2)-formyl-N(1)-(5-phospho-D-ribosyl)glycinamide
Step 1 of 2: phosphoribosylformylglycinamidine synthase (EC 6.3.5.3). Genes: purL (O99_00183, E6YLL4), purS (O99_00185, E6YLL6)
  N(2)-formyl-N(1)-(5-phospho-beta-D-ribosyl)glycinamide + L-glutamine + ATP + H2O = 2-formamido-N(1)-(5-O-phospho-beta-D-ribosyl)acetamidine + L-glutamate + ADP + phosphate + H(+) [RHEA:17129]
Step 1 of 2: phosphoribosylformylglycinamidine synthase (EC 6.3.5.3); glutaminase (EC 3.5.1.2). Genes: purQ (O99_00184, E6YLL5)
  N(2)-formyl-N(1)-(5-phospho-beta-D-ribosyl)glycinamide + L-glutamine + ATP + H2O = 2-formamido-N(1)-(5-O-phospho-beta-D-ribosyl)acetamidine + L-glutamate + ADP + phosphate + H(+) [RHEA:17129]
  L-glutamine + H2O = L-glutamate + NH4(+) [RHEA:15889]
Step 2 of 2: phosphoribosylformylglycinamidine cyclo-ligase (EC 6.3.3.1). Genes: purM (O99_00194, E6YLM5)
  2-formamido-N(1)-(5-O-phospho-beta-D-ribosyl)acetamidine + ATP = 5-amino-1-(5-phospho-beta-D-ribosyl)imidazole + ADP + phosphate + H(+) [RHEA:23032]

Sub-pathway: 5-amino-1-(5-phospho-D-ribosyl)imidazole-4-carboxylate from 5-amino-1-(5-phospho-D-ribosyl)imidazole (N5-CAIR route)
Step 1 of 2: 5-(carboxyamino)imidazole ribonucleotide synthase (EC 6.3.4.18). Genes: purK (O99_00913, E6YN89)
  5-amino-1-(5-phospho-beta-D-ribosyl)imidazole + hydrogencarbonate + ATP = 5-carboxyamino-1-(5-phospho-D-ribosyl)imidazole + ADP + phosphate + 2 H(+) [RHEA:19317]
Step 2 of 2: 5-(carboxyamino)imidazole ribonucleotide mutase (EC 5.4.99.18). Genes: purE (O99_00914, E6YN88)
  5-carboxyamino-1-(5-phospho-D-ribosyl)imidazole + H(+) = 5-amino-1-(5-phospho-D-ribosyl)imidazole-4-carboxylate [RHEA:13193]

Sub-pathway: 5-amino-1-(5-phospho-D-ribosyl)imidazole-4-carboxamide from 5-amino-1-(5-phospho-D-ribosyl)imidazole-4-carboxylate
Step 1 of 2: phosphoribosylaminoimidazolesuccinocarboxamide synthase (EC 6.3.2.6). Genes: purC (O99_00186, E6YLL7)
  5-amino-1-(5-phospho-D-ribosyl)imidazole-4-carboxylate + L-aspartate + ATP = (2S)-2-[5-amino-1-(5-phospho-beta-D-ribosyl)imidazole-4-carboxamido]succinate + ADP + phosphate + 2 H(+) [RHEA:22628]
Step 2 of 2: adenylosuccinate lyase (EC 4.3.2.2). Genes: O99_00188 (E6YLL9)
  N(6)-(1,2-dicarboxyethyl)-AMP = fumarate + AMP [RHEA:16853]
  (2S)-2-[5-amino-1-(5-phospho-beta-D-ribosyl)imidazole-4-carboxamido]succinate = 5-amino-1-(5-phospho-beta-D-ribosyl)imidazole-4-carboxamide + fumarate [RHEA:23920]
